L-methionine biosynthesis via salvage pathway in Deinococcus hopiensis KR-140

Class: Amino-acid biosynthesis. Proteins placed by automatic annotation (unreviewed entries).

Other members. Genes: SAMN00790413_01681 (A0A1W1VH13)
